A KEGG organism pathway
Organism: Rhodopseudomonas palustris BisB18 (Prokaryotes > Bacteria > Alphaproteobacteria > Rhodopseudomonas)
Genes are placed on KEGG's reference pathway by orthology. The organism may not use every step.

Genes:
RPC_0168: NUDIX hydrolase [K08311; EC 3.6.1.-]
RPC_0170: NUDIX hydrolase [K08311; EC 3.6.1.-]
RPC_2854: RNAse E [K08300; EC 3.1.26.12]
RPC_2483: enolase [K01689; EC 4.2.1.11]
RPC_0484: Polyribonucleotide nucleotidyltransferase [K00962; EC 2.7.7.8]
RPC_3703: DEAD/DEAH box helicase-like [K11927; EC 5.6.2.7]
RPC_2238: RNAse R [K12573; EC 3.1.13.1]
RPC_0876: DEAD/DEAH box helicase-like [K05592; EC 5.6.2.7]
RPC_2984: ATP-dependent DNA helicase RecQ [K03654; EC 5.6.2.4]
RPC_0292: transcription termination factor Rho [K03628]
RPC_2419: beta-lactamase-like [K12574; EC 3.1.-.-]
RPC_0329: Chaperone DnaK [K04043]
RPC_3172: chaperonin GroEL [K04077; EC 5.6.1.7]
RPC_4726: chaperonin GroEL [K04077; EC 5.6.1.7]
RPC_2582: RNA-binding protein Hfq [K03666]
RPC_2329: Polyphosphate kinase [K00937; EC 2.7.4.1]
RPC_0920: Polynucleotide adenylyltransferase region [K00970; EC 2.7.7.19]

This pathway is RNA degradation - Rhodopseudomonas palustris BisB18.
KEGG pathway rpc03018
Class: Genetic Information Processing > Folding, sorting and degradation
